CTP biosynthesis via salvage pathway in Pterocles gutturalis

Class: Pyrimidine metabolism. Proteins placed by automatic annotation (unreviewed entries).

Sub-pathway: CTP from cytidine
Step 1 of 3: uridine/cytidine kinase (EC 2.7.1.48). Genes: N339_08824 (A0A093CTQ0), N339_03764 (A0A093CW71), N339_01931 (A0A093DVG3)
  cytidine + ATP = CMP + ADP + H(+) [RHEA:24674]
  uridine + ATP = UMP + ADP + H(+) [RHEA:16825]
